A KEGG organism pathway
Organism: Paenibacillus baekrokdamisoli (Prokaryotes > Bacteria > Bacilli > Paenibacillus)
Derived from the reference map by orthology, which does not show that the pathway is active here.

Reaction sequence 1:
1) 5-Phospho-alpha-D-ribose 1-diphosphate <=> 1-(5-Phospho-D-ribosyl)-ATP. 1-(5-Phospho-D-ribosyl)-ATP + Diphosphate <=> ATP + 5-Phospho-alpha-D-ribose 1-diphosphate (R01071, EC 2.4.2.17). Catalysed by ATP phosphoribosyltransferase: hisG (Back11_44900); ATP phosphoribosyltransferase regulatory subunit: hisZ (Back11_44910).
2) 1-(5-Phospho-D-ribosyl)-ATP => Phosphoribosyl-AMP. 1-(5-Phospho-D-ribosyl)-ATP + H2O <=> Phosphoribosyl-AMP + Diphosphate (R04035, EC 3.6.1.31). Catalysed by phosphoribosyl-AMP cyclohydrolase / phosphoribosyl-ATP pyrophosphohydrolase: hisI (Back11_44850).
3) Phosphoribosyl-AMP => 5-(5-Phospho-D-ribosylaminoformimino)-1-(5-phosphoribosyl)-imidazole-4-carboxamide. Phosphoribosyl-AMP + H2O <=> 5-(5-Phospho-D-ribosylaminoformimino)-1-(5-phosphoribosyl)-imidazole-4-carboxamide (R04037, EC 3.5.4.19). Catalysed by phosphoribosyl-AMP cyclohydrolase / phosphoribosyl-ATP pyrophosphohydrolase: hisI.
4) 5-(5-Phospho-D-ribosylaminoformimino)-1-(5-phosphoribosyl)-imidazole-4-carboxamide <=> N-(5'-Phospho-D-1'-ribulosylformimino)-5-amino-1-(5''-phospho-D-ribosyl)-4-imidazolecarboxamide (R04640, EC 5.3.1.16). Catalysed by phosphoribosylformimino-5-aminoimidazole carboxamide ribotide isomerase: Back11_06960.
5) N-(5'-Phospho-D-1'-ribulosylformimino)-5-amino-1-(5''-phospho-D-ribosyl)-4-imidazolecarboxamide => D-erythro-1-(Imidazol-4-yl)glycerol 3-phosphate. N-(5'-Phospho-D-1'-ribulosylformimino)-5-amino-1-(5''-phospho-D-ribosyl)-4-imidazolecarboxamide + L-Glutamine <=> D-erythro-1-(Imidazol-4-yl)glycerol 3-phosphate + 1-(5'-Phosphoribosyl)-5-amino-4-imidazolecarboxamide + L-Glutamate (R04558, EC 4.3.2.10). Catalysed by imidazole glycerol-phosphate synthase subunit HisF: hisF (Back11_44860); imidazole glycerol-phosphate synthase subunit HisH: hisH (Back11_44870).
6) D-erythro-1-(Imidazol-4-yl)glycerol 3-phosphate => 3-(Imidazol-4-yl)-2-oxopropyl phosphate. D-erythro-1-(Imidazol-4-yl)glycerol 3-phosphate <=> 3-(Imidazol-4-yl)-2-oxopropyl phosphate + H2O (R03457, EC 4.2.1.19). Catalysed by imidazoleglycerol-phosphate dehydratase: hisB_1 (Back11_44880), hisB_2 (Back11_56120).
7) 3-(Imidazol-4-yl)-2-oxopropyl phosphate <=> L-Histidinol phosphate. L-Histidinol phosphate + 2-Oxoglutarate <=> 3-(Imidazol-4-yl)-2-oxopropyl phosphate + L-Glutamate (R03243, EC 2.6.1.9). Catalysed by histidinol-phosphate aminotransferase: hisC_1 (Back11_23240), hisC_2 (Back11_31380).
8) L-Histidinol phosphate => L-Histidinol. L-Histidinol phosphate + H2O <=> L-Histidinol + Orthophosphate (R03013, EC 3.1.3.15). Catalysed by histidinol-phosphatase (PHP family): Back11_29660, hisJ (Back11_35730).
9) L-Histidinol => L-Histidinal. L-Histidinol + NAD+ <=> L-Histidinal + NADH + H+ (R03012, EC 1.1.1.23). Catalysed by histidinol dehydrogenase: Back11_38770, hisD (Back11_44890).
10) L-Histidinal => L-Histidine. L-Histidinal + H2O + NAD+ <=> L-Histidine + NADH + H+ (R01163, EC 1.1.1.23). Catalysed by histidinol dehydrogenase: Back11_38770, hisD.

This pathway is Histidine metabolism - Paenibacillus baekrokdamisoli.
KEGG pathway pbk00340
Class: Metabolism > Amino acid metabolism

Modules complete in this genome:
* Histidine biosynthesis, PRPP => histidine (M00026)
